Pinene, camphor and geraniol degradation - Capnocytophaga cynodegmi
KEGG pathway ccyn00907
Organism: Capnocytophaga cynodegmi (Prokaryotes > Bacteria > Bacteroidota > Capnocytophaga)
Genes are placed on KEGG's reference pathway by orthology. The organism may not use every step.
Class: Metabolism > Metabolism of terpenoids and polyketides

Reactions
* 3-Hydroxy-3-(4-methylpent-3-en-1-yl)glutaryl-CoA => 7-Methyl-3-oxo-6-octenoyl-CoA. 3-Hydroxy-3-(4-methylpent-3-en-1-yl)glutaryl-CoA <=> 7-Methyl-3-oxo-6-octenoyl-CoA + Acetate (R08090, EC 4.1.3.4). Catalysed by hydroxymethylglutaryl-CoA lyase: CGC48_10360.
* 7-Methyl-3-oxo-6-octenoyl-CoA => 5-Methylhex-4-enoyl-CoA. 7-Methyl-3-oxo-6-octenoyl-CoA + CoA <=> 5-Methylhex-4-enoyl-CoA + Acetyl-CoA (R08091, EC 2.3.1.16). Catalysed by acetyl-CoA acyltransferase: CGC48_01045.
* 5-Methyl-3-oxo-4-hexenoyl-CoA => 3-Methylcrotonyl-CoA. 5-Methyl-3-oxo-4-hexenoyl-CoA + CoA <=> 3-Methylcrotonyl-CoA + Acetyl-CoA (R08095, EC 2.3.1.16). Catalysed by acetyl-CoA acyltransferase: CGC48_01045.

Compounds on the reference map, across all species
Acetyl-CoA; 2-Methylpropanoyl-CoA; (+)-Camphor; (-)-Camphor; 3-(4-Methylpent-3-en-1-yl)pent-2-enedioyl-CoA; Geranial; Geraniol; Geranoyl-CoA; alpha-Pinene-oxide; 5-Oxo-1,2-campholide; (+)-Bornane-2,5-dione; 3-Methylcrotonyl-CoA; (+)-exo-5-Hydroxycamphor; (Z)-2-Methyl-5-isopropylhexa-2,5-dienal; 3-Hydroxy-3-(4-methylpent-3-en-1-yl)glutaryl-CoA; [(1R)-2,2,3-Trimethyl-5-oxocyclopent-3-enyl]acetyl-CoA; cis-Citral; (R)-(+)-Citronellal; beta-Citronellol; Nerol; alpha-Pinene; Pinocarvone; (S)-(-)-Citronellal; (-)-Citronellol; Myrtenol; Myrtenal; Myrtenic acid; Pinocarveol; trans-2-Methyl-5-isopropylhexa-2,5-dienal; trans-2-Methyl-5-isopropylhexa-2,5-dienoic acid; cis-2-Methyl-5-isopropylhexa-2,5-dienoic acid; trans-2-Methyl-5-isopropylhexa-2,5-dienoyl-CoA; cis-2-Methyl-5-isopropylhexa-2,5-dienoyl-CoA; 3-Hydroxy-2,6-dimethyl-5-methylene-heptanoyl-CoA; 2,6-Dimethyl-5-methylene-3-oxo-heptanoyl-CoA; 3-Isopropylbut-3-enoyl-CoA; 3-Isopropyl-3-butenoic acid; Geranic acid; Citronellate; Citronellyl-CoA; trans-Geranyl-CoA; 7-Methyl-3-oxo-6-octenoyl-CoA; (2E)-5-Methylhexa-2,4-dienoyl-CoA; 3-Hydroxy-5-methylhex-4-enoyl-CoA; 5-Methylhex-4-enoyl-CoA; 5-Methyl-3-oxo-4-hexenoyl-CoA; [(1R)-2,2,3-Trimethyl-5-oxocyclopent-3-enyl]acetate; Bornane-2,6-dione; [(2R)-3,3,4-Trimethyl-6-oxo-3,6-dihydro-1H-pyran-2-yl]acetyl-CoA; (+)-6-exo-Hydroxycamphor; (+)-6-endo-Hydroxycamphor; [(1S)-4-Hydroxy-2,2,3-trimethylcyclopent-3-enyl]acetate; (-)-Bornane-2,5-dione; (-)-5-Oxo-1,2-campholide; (-)-3-exo-Hydroxycamphor

Related pathways
* Valine, leucine and isoleucine degradation
